beta-Lactam resistance - Lysobacter capsici
KEGG pathway lcp01501
Organism: Lysobacter capsici (Prokaryotes > Bacteria > other Gammaproteobacteria > Lysobacter)
The steps and any description are KEGG's general ones. This genome's genes are matched to them by orthology.
Class: Human Diseases > Drug resistance: antimicrobial

[Interactions and regulation (reference wiring, genes placed by orthology)]
- UDPMurNAc(oyl-L-Ala-D-gamma-Glu-L-Lys-D-Ala-D-Ala) inhibits ampR.
- ampR represses expression of LC55x_1198 [ampC].
- Colistin (INN)/Polymyxin B (INN) indirectly activates LC55x_3348 [parS].
- LC55x_1198 [ampC] inhibits beta-Lactam antibiotics.
- beta-Lactam antibiotics inhibits LC55x_1035 [mrcA], mrdA, ftsI, the complex of acrB/LC55x_1102 [acrB] + acrA/LC55x_1100 [acrA]/LC55x_2297 [acrA] + LC55x_0918 [tolC]/LC55x_0724 [oprM]/LC55x_5664 [oprM] and bmrA.
- beta-Lactam antibiotics indirectly activates LC55x_0442 [ampG] and nikE group (nikE, LC55x_0538 [oppA], LC55x_0536 [oppB], LC55x_5102 [oppC]).
- beta-Lactam antibiotics activates LC55x_2920 [blaR1]/LC55x_1865 [blaR1].
- LC55x_2920 [blaR1]/LC55x_1865 [blaR1] inhibits LC55x_2919 [blaI].
- LC55x_2919 [blaI] represses expression of LC55x_4567 [penP].
- nikE group indirectly activates nagZ.
- nagZ indirectly inhibits LC55x_2919 [blaI].
- LC55x_0442 [ampG] indirectly activates nagZ.
- nagZ indirectly inhibits ampR.
- LC55x_4567 [penP] inhibits beta-Lactam antibiotics.
- LC55x_2864 [bla2] inhibits beta-Lactam antibiotics.

[Genes]
- LC55x_0442: putative beta-lactamase induction signal transducer AmpG [K08218]
- nagZ (LC55x_3422): beta-hexosaminidase [K01207; EC 3.2.1.52]
- ampR (LC55x_3132): HTH-type transcriptional activator AmpR [K17850]
- LC55x_1198: beta-lactamase family protein [K01467; EC 3.5.2.6]
- LC55x_0538: bacterial extracellular solute-binding, 5 Middle family protein [K15580]
- LC55x_0536: binding-protein-dependent transport system inner membrane component family protein [K15581]
- LC55x_5102: binding-protein-dependent transport system inner membrane component family protein [K15582]
- nikE (LC55x_5101): nickel import ATP-binding protein NikE [K10823, K15583]
- LC55x_2920: ankyrin repeat family protein [K02172]
- LC55x_1865: blaR1 peptidase M56 family protein [K02172]
- LC55x_2919: penicillinase repressor family protein [K02171]
- LC55x_4567: beta-lactamase CTX-M-27 [K17836; EC 3.5.2.6]
- LC55x_3348: HAMP domain protein [K18072; EC 2.7.13.3]
- acrA (LC55x_0722): acrA Membrane Fusion Protein [K03585]
- LC55x_1100: efflux transporter, RND family, MFP subunit [K03585]
- LC55x_2297: efflux transporter, RND family, MFP subunit [K03585]
- acrB (LC55x_0723): acrB RND-type permease [K18138]
- LC55x_1102: MMPL family protein [K18138]
- LC55x_0724: putative efflux pump outer membrane protein ttgC [K18139]
- LC55x_5664: efflux transporter, outer membrane factor (OMF) lipo, NodT family protein [K18139]
- LC55x_0918: type I secretion outer membrane, TolC family protein [K12340]
- bmrA (LC55x_2720): multidrug resistance ABC transporter ATP-binding/permease protein BmrA [K18104; EC 7.6.2.2]
- LC55x_1035: penicillin-binding, 1A family protein [K05366; EC 2.4.99.28, 3.4.16.4]
- mrdA (LC55x_4665): penicillin-binding protein 2 [K05515; EC 3.4.16.4]
- ftsI (LC55x_4276): essential cell division FtsI; penicillin-binding protein 3 [K03587; EC 3.4.16.4]
- LC55x_2864: metallo-beta-lactamase superfamily protein [K17837; EC 3.5.2.6]

[Modules complete in this genome]
- beta-Lactam resistance, Bla system (M00627)
